Bacterial chemotaxis - Thalassoglobus polymorphus
KEGG pathway tpol02030
Organism: Thalassoglobus polymorphus (Prokaryotes > Bacteria > Planctomycetota > Thalassoglobus)
Derived from the reference map by orthology, which does not show that the pathway is active here.
Class: Cellular Processes > Cell motility

Chemotaxis is the process by which cells sense chemical gradients in their environment and then move towards more favorable conditions. In chemotaxis, events at the receptors control autophosphorylation of the CheA histidine kinase, and the phosphohistidine is the substrate for the response regulator CheY, which catalyzes the transfer of the phosphoryl group to a conserved aspartate. The resulting CheY-P can interact with the switch mechanism in the motor. This interaction causes a change in behavior, such as in direction or speed of rotation of flagella.

Interactions and regulation (reference wiring, genes placed by orthology):
* The complex of fliN + Mal48_28310 [fliM] + fliG acts indirectly on the complex of pomA + Mal48_20720 [motB].
* D-Ribose activates rbsB/alsB.

Genes:
* rbsB (Mal48_20840): D-ribose-binding periplasmic protein precursor [K10439]
* alsB (Mal48_39410): D-allose-binding periplasmic protein precursor [K10439]
* fliG (Mal48_20630): Flagellar motor switch protein FliG [K02410]
* Mal48_28310: flagellar motor switch protein FliM [K02416]
* fliN (Mal48_28300): Flagellar motor switch protein FliN [K02417]
* pomA (Mal48_20710): Chemotaxis protein PomA [K02556]
* Mal48_20720: flagellar motor protein MotB [K02557]

Compounds on the reference map, across all species:
L-Aspartate; Dipeptide; D-Ribose; D-Galactose; Maltose; Serine

Related pathways:
* Flagellar assembly
